Enterobacter roggenkampii 2017-45-51-04-01

Carbohydrate-active enzymes of this genome, by CAZy family (locus or protein name [GenBank protein]).
Taxonomy ID: 1812935
Lineage: cellular organisms; Bacteria; Pseudomonadati; Pseudomonadota; Gammaproteobacteria; Enterobacterales; Enterobacteriaceae; Enterobacter; Enterobacter cloacae complex
Glycoside Hydrolases (GH) in 77 proteins; GlycosylTransferases (GT) in 45 proteins; Carbohydrate Esterases (CE) in 6 proteins; Auxiliary Activitys (AA) in 1 proteins; Carbohydrate-Binding Modules (CBM) in 15 proteins

GH1
  OI980_18560 (AscB) [WIJ77607.1]
  OI980_20300 [WIJ77918.1]
  OI980_09700 [WIJ80449.1]
  OI980_21850 [WIJ78199.1]
  OI980_02995 [WIJ79223.1]
  OI980_23050 (BglA) [WIJ78425.1]
GH2
  OI980_14480 [WIJ76847.1]
  OI980_07970 [WIJ80134.1]
  OI980_26635 (LacZ) [WIJ81591.1]
GH3
  OI980_12275 [WIJ76433.1]
  OI980_18520 (BglX) [WIJ77599.1]
  OI980_11645 (NagZ) [WIJ80998.1]
GH4
  OI980_20555 [WIJ77969.1]
  OI980_02885 [WIJ79202.1]
  OI980_12085 [WIJ80895.1]
GH5
  OI980_05400 [WIJ79660.1]
GH8
  OI980_01545 (BcsZ) [WIJ80919.1]
  OI980_01595 [WIJ80922.1]
GH13
  OI980_17100 (AmyA) [WIJ77339.1]
  OI980_05175 (TreC) [WIJ79623.1]
  OI980_14385 (TreY) [WIJ76829.1]
  OI980_13830 [WIJ76729.1]
  OI980_03540 [WIJ79326.1]
  OI980_15315 [WIJ81029.1]
GH18
  OI980_11925 [WIJ80865.1]
GH18+CBM5+CBM5
  OI980_10090 [WIJ80526.1]
GH19
  OI980_07225 [WIJ79989.1]
GH19+CBM73
  OI980_10100 [WIJ80528.1]
GH20
  OI980_05195 [WIJ79626.1]
GH23
  OI980_16340 (EmtA) [WIJ77199.1]
  OI980_05915 (SltY) [WIJ79754.1]
  OI980_10095 (IagB) [WIJ80527.1]
  OI980_07330 [WIJ80009.1]
  OI980_20690 (MltF) [WIJ77996.1]
  OI980_24680 [WIJ81146.1]
  OI980_23360 (MltC) [WIJ81091.1]
GH23+CBM50+CBM50
  OI980_06890 (MltD) [WIJ79932.1]
GH24
  OI980_01480 (fragment) [WIJ78959.1]
  OI980_24425 [WIJ78683.1]
  OI980_15715 [WIJ77079.1]
  OI980_17265 [WIJ77369.1]
  OI980_21220 [WIJ78085.1]
  OI980_19515 [WIJ77783.1]
GH31
  OI980_03190 (YicI) [WIJ79260.1]
  OI980_02450 [WIJ79125.1]
  OI980_09725 [WIJ80454.1]
GH32
  OI980_18410 [WIJ77578.1]
  OI980_14545 [WIJ76859.1]
GH36
  OI980_02325 [WIJ79100.1]
GH37
  OI980_16320 [WIJ77195.1]
  OI980_01465 [WIJ78956.1]
GH38
  OI980_09230 (MngB) [WIJ80364.1]
GH43
  OI980_06420 [WIJ79850.1]
GH43+CBM91
  OI980_05275 [WIJ79640.1]
GH65
  OI980_15280 [WIJ76998.1]
GH73
  OI980_03545 [WIJ79327.1]
  OI980_19890 [WIJ77847.1]
  OI980_11445 (FlgJ) [WIJ80778.1]
GH77
  OI980_00120 (MalQ) [WIJ78711.1]
GH102
  OI980_22330 (MltA) [WIJ78294.1]
GH103
  OI980_21770 (MltB) [WIJ78183.1]
GH104
  OI980_14585 [WIJ76865.1]
GH186
  OI980_11290 (MdoG) [WIJ80747.1]
  OI980_13895 [WIJ76742.1]
GHnc
  OI980_02915 [WIJ79208.1]
  OI980_22810 [WIJ78381.1]
  OI980_25020 [WIJ81229.1]
  OI980_27430 [WIJ81553.1]
  OI980_11530 (YceG) [WIJ80795.1]
GT2
  OI980_18185 (WcaE) [WIJ77534.1]
  OI980_03375 [WIJ79296.1]
  OI980_11295 (MdoH) [WIJ80748.1]
  OI980_01285 [WIJ78924.1]
  OI980_03325 [WIJ79286.1]
  OI980_18045 [WIJ77507.1]
  OI980_14450 [WIJ76841.1]
  OI980_03305 [WIJ79282.1]
  OI980_24195 (fragment) [WIJ78641.1]
  OI980_01565 (BcsA) [WIJ78973.1]
  OI980_18065 [WIJ77511.1]
  OI980_23460 (PgaC) [WIJ78501.1]
  OI980_18205 (WcaA) [WIJ77537.1]
  OI980_01360 (ArnC) [WIJ80914.1]
GT4
  OI980_18160 (WcaI) [WIJ77529.1]
  OI980_18130 (WcaL) [WIJ77523.1]
  OI980_03340 [WIJ79289.1]
  OI980_03335 [WIJ79288.1]
GT4+GT2
  OI980_18080 [WIJ77514.1]
GT5
  OI980_00080 (GlgA) [WIJ81101.1]
  OI980_01180 (GlgA) [WIJ80912.1]
GT9
  OI980_03355 (RfaF) [WIJ79292.1]
  OI980_03345 (RfaQ) [WIJ79290.1]
  OI980_03350 (RfaC) [WIJ79291.1]
GT19
  OI980_06740 (LpxB) [WIJ79910.1]
GT20
  OI980_16875 (OtsA) [WIJ77300.1]
GT26
  OI980_01885 (RffM) [WIJ79023.1]
GT28
  OI980_06320 (MurG) [WIJ79830.1]
GT30
  OI980_03310 (WaaA) [WIJ79283.1]
GT35
  OI980_00115 (MalP) [WIJ78710.1]
  OI980_00085 (GlgP) [WIJ78704.1]
  OI980_01175 (GlgP) [WIJ78904.1]
GT51
  OI980_06585 (MrcB) [WIJ79880.1]
  OI980_20540 (PbpC) [WIJ77966.1]
  OI980_01075 (MtgA) [WIJ78886.1]
  OI980_00210 (MrcA) [WIJ78729.1]
GT56
  OI980_01895 [WIJ79025.1]
GT83
  OI980_01345 (ArnT) [WIJ78936.1]
GT119
  OI980_08885 (MrdB) [WIJ80307.1]
  OI980_06315 (FtsW) [WIJ79829.1]
GT120
  OI980_01890 (WzyE) [WIJ79024.1]
GTnc
  OI980_18085 [WIJ77515.1]
  OI980_18195 (WcaC) [WIJ77535.1]
  OI980_18075 [WIJ77513.1]
CE4
  OI980_10945 (PuuE) [WIJ80684.1]
CE4+GH153
  OI980_23455 (PgaB) [WIJ78500.1]
CE8
  OI980_09410 [WIJ80391.1]
CE9
  OI980_09035 (NagA) [WIJ80327.1]
CE11
  OI980_06350 (LpxC) [WIJ79836.1]
CEnc
  OI980_12090 (ChbG) [WIJ80896.1]
AA10+CBM73
  OI980_05200 (GbpA) [WIJ79627.1]
CBM34+GH13
  OI980_07660 (MalZ) [WIJ80074.1]
CBM48+GH13
  OI980_14390 (TreZ) [WIJ76830.1]
  OI980_14380 (GlgX) [WIJ76828.1]
  OI980_00070 (GlgX) [WIJ78702.1]
  OI980_00065 (GlgB) [WIJ78701.1]
  OI980_01195 (GlgB) [WIJ78907.1]
  OI980_01190 (GlgX) [WIJ78906.1]
CBM50
  OI980_22985 (ActS) [WIJ78413.1]
  OI980_16675 (MepM) [WIJ77262.1]
  OI980_22090 (NlpD) [WIJ78247.1]